Lelliottia_amnigena_S37_bc37_testmultiplegenomes (TheMEMOLab/SalmonMicrobialGenomeAtlas_SMGA): genome-scale metabolic model of Lelliottia amnigena
File Lelliottia_amnigena_S37_bc37_testmultiplegenomes.mat in the GitHub repository TheMEMOLab/SalmonMicrobialGenomeAtlas_SMGA.
Created by DEMETER, Molecular Systems Physiology group

The model has 1543 reactions, 1277 metabolites and 1927 genes. Metabolites by compartment: cytosol 1131, extracellular space 146.

Subsystems (reactions, genes):
- Transport, extracellular: 184, 436
- Glycerophospholipid metabolism: 161, 34
- Exchange/demand reaction: 156, 154
- Fatty acid synthesis: 101, 21
- Nucleotide interconversion: 89, 85
- Cell wall biosynthesis: 48, 67
- Glycolysis/gluconeogenesis: 39, 87
- Arginine and proline metabolism: 36, 60
- Methionine and cysteine metabolism: 31, 69
- Lipopolysaccharide biosynthesis: 30, 32
- Pyruvate metabolism: 28, 78
- Reactions with no subsystem: 27, 118
- Pentose phosphate pathway: 25, 43
- Glycine, serine, alanine, and threonine metabolism: 24, 44
- Starch and sucrose metabolism: 23, 44
- Folate metabolism: 23, 27
- NAD metabolism: 23, 39
- Fatty acid oxidation: 22, 17
- Pentose and glucuronate interconversions: 22, 39
- Ubiquinone and other terpenoid-quinone biosynthesis: 22, 28
- Citric acid cycle: 22, 40
- Pyrimidine synthesis: 22, 16
- Valine, leucine, and isoleucine metabolism: 19, 32
- Peptide metabolism: 18, 17
- Aminosugar metabolism: 16, 27
- Histidine metabolism: 16, 20
- Purine synthesis: 15, 19
- Vitamin B6 metabolism: 14, 17
- Vitamin B12 metabolism: 14, 7
- Terpenoid backbone biosynthesis: 14, 14
- Pyrimidine catabolism: 13, 19
- Vitamin B2 metabolism: 13, 25
- Phenylalanine metabolism: 13, 41
- Fructose and mannose metabolism: 13, 16
- Purine catabolism: 12, 17
- CoA synthesis: 12, 14
- Lysine metabolism: 11, 18
- Galactose metabolism: 10, 21
- Glutamate metabolism: 9, 31
- Tryptophan metabolism: 9, 20
- Alanine and aspartate metabolism: 9, 36
- Heme synthesis: 9, 13
- Glyoxylate and dicarboxylate metabolism: 9, 35
- Glutathione metabolism: 8, 27
- Biotin metabolism: 8, 10
- Thiamine metabolism: 8, 8
- Tyrosine metabolism: 7, 24
- Urea cycle: 7, 20
- Sulfur metabolism: 7, 17
- Propanoate metabolism: 6, 20
- Ascorbate and aldarate metabolism: 5, 4
- Butanoate metabolism: 5, 14
- Plant polysaccharide degradation: 5, 7
- Beta-alanine metabolism: 4, 5
- Nucleotide salvage pathway: 4, 7
- Others: 4, 13
- Cholesterol metabolism: 4, 5
- Unassigned: 4, 5
- Methane metabolism: 3, 7
- Tetrahydrobiopterin metabolism: 3, 2
- Nucleotide sugar metabolism: 3, 4
- Nitrogen metabolism: 3, 5
- Inositol phosphate metabolism: 3, 1
- ROS detoxification: 3, 8
- Aminobenzoate degradation: 2, 7
- Biosynthesis of siderophore group nonribosomal peptides: 2, 5
- Histone phosphorylation: 2, 4
- Oxidative phosphorylation: 2, 4
- Selenoamino acid metabolism: 2, 2
- Miscellaneous: 1, 3
- Squalene and cholesterol synthesis: 1, 1
- Lipoate metabolism: 1, 2